Chromatin organisation > nucleosome remodeling
Physcomitrium patens, MapMan bin assignment (MapMan store resource 542)

Identifier: 12.4
Parent bin: Chromatin organisation
Child terms with annotated genes: Chromatin organisation > nucleosome remodeling > SWI/SNF chromatin remodeling complexes (37); Chromatin organisation > nucleosome remodeling > ISWI chromatin remodeling complexes (18); Chromatin organisation > nucleosome remodeling > INO80 chromatin remodeling complex (7); Chromatin organisation > nucleosome remodeling > SWR1 chromatin remodeling complex (17); Chromatin organisation > nucleosome remodeling > ALC1 chromatin remodeling complex (1); Chromatin organisation > nucleosome remodeling > ETL1 chromatin remodeling complex (3); Chromatin organisation > nucleosome remodeling > CHD chromatin remodeling activities (7); Chromatin organisation > nucleosome remodeling > other chromatin remodeling activities (21)

Chromatin organisation > nucleosome remodeling > SWI/SNF chromatin remodeling complexes (37):
pp3c10_9060v3.1 pp3c11_2710v3.1 pp3c13_14440v3.1 pp3c13_4310v3.1 pp3c14_90v3.1 pp3c15_1060v3.1 pp3c15_9050v3.1 pp3c16_6830v3.1 pp3c17_16780v3.1 pp3c18_12190v3.1 pp3c1_12170v3.1 pp3c1_12290v3.1 pp3c1_3700v3.1 pp3c1_3750v3.1 pp3c1_3760v3.1 pp3c1_3770v3.1 pp3c20_13300v3.1 pp3c20_13303v3.1 pp3c20_5200v3.1 pp3c21_11420v3.1 pp3c23_3470v3.1 pp3c25_660v3.1 pp3c26_8600v3.1 pp3c27_3890v3.1 pp3c27_6220v3.1
pp3c2_24980v3.1 pp3c2_31650v3.1 pp3c2_31700v3.1 pp3c3_15820v3.1 pp3c3_28590v3.1 pp3c4_3810v3.1 pp3c5_1040v3.1 pp3c5_16670v3.1 pp3c7_21240v3.1 pp3c8_6950v3.1 pp3c9_21970v3.1 pp3c9_410v3.1

Chromatin organisation > nucleosome remodeling > ISWI chromatin remodeling complexes (18):
pp3c11_18940v3.1 pp3c15_1350v3.1 pp3c16_15110v3.1 pp3c16_15118v3.1 pp3c1_29080v3.1 pp3c1_29082v3.1 pp3c1_8040v3.1 pp3c1_8046v3.1 pp3c20_16530v3.1 pp3c23_3920v3.1 pp3c23_9360v3.1 pp3c24_8070v3.1 pp3c2_17910v3.1 pp3c2_28330v3.1 pp3c2_28350v3.1 pp3c6_26590v3.1 pp3c7_3340v3.1 pp3c7_5480v3.1

Chromatin organisation > nucleosome remodeling > INO80 chromatin remodeling complex (7):
pp3c14_10610v3.1, pp3c14_10611v3.1, pp3c1_3340v3.1, pp3c22_19980v3.1, pp3c2_32500v3.1, pp3c2_32501v3.1, pp3c6_16050v3.1

Chromatin organisation > nucleosome remodeling > SWR1 chromatin remodeling complex (17):
pp3c10_13800v3.1, pp3c12_18350v3.1, pp3c14_1470v3.1, pp3c14_17650v3.1, pp3c15_24010v3.1, pp3c16_21430v3.1, pp3c16_8750v3.1, pp3c1_35180v3.1, pp3c1_860v3.1, pp3c2_35750v3.1, pp3c2_4040v3.1, pp3c3_27360v3.1, pp3c3_30220v3.1, pp3c4_18980v3.1, pp3c5_19640v3.1, pp3c6_8120v3.1, pp3c9_24230v3.1

Chromatin organisation > nucleosome remodeling > ALC1 chromatin remodeling complex (1):
- pp3c10_6710v3.1

Chromatin organisation > nucleosome remodeling > ETL1 chromatin remodeling complex (3):
- pp3c6_27590v3.1
- pp3c5_280v3.1
- pp3c26_5950v3.1

Chromatin organisation > nucleosome remodeling > CHD chromatin remodeling activities (7):
pp3c13_19680v3.1, pp3c18_19040v3.1, pp3c18_19045v3.1, pp3c21_10800v3.1, pp3c3_23680v3.1, pp3c5_19940v3.1, pp3c6_10390v3.1

Chromatin organisation > nucleosome remodeling > other chromatin remodeling activities (21):
- pp3c18_11770v3.1
- pp3c14_20620v3.1
- pp3c6_21140v3.1
- pp3c2_11030v3.1
- pp3c14_22150v3.1
- pp3c24_8230v3.1
- pp3c5_4990v3.1
- pp3c5_12730v3.1
- pp3c12_25750v3.1
- pp3c3_11220v3.1
- pp3c15_23590v3.1
- pp3c16_6690v3.1
- pp3c18_13500v3.1
- pp3c21_12900v3.1
- pp3c9_24450v3.1
- pp3c16_14340v3.1
- pp3c8_17910v3.1
- pp3c1_13308v3.1
- pp3c5_5006v3.1
- pp3c16_16990v3.1
- pp3c1_13300v3.1
